Organism: Oryza sativa ssp. japonica
Source: MapMan bin assignment (PLAZA 5.0)

Genes assigned to this bin (1):
- LOC4327543 (uncharacterized LOC4327543)

MapMan bin: Photosynthesis > photophosphorylation > cytochrome b6/f complex > assembly > assembly factor (DAC)
Identifier: 1.1.2.9.6
Parent bin: Photosynthesis > photophosphorylation > cytochrome b6/f complex > assembly
